Organism: Solanum tuberosum
Source: MapMan bin assignment (Mercator4 v7, UniTato)

Genes assigned to this bin (5):
PGSC0003DMG400021669, Soltu.DM.03G004530, Soltu.DM.07G027930, Soltu.DM.12G020890, Sotub10g009110

MapMan bin: Phytohormone action > signalling peptides > CRP (cysteine-rich-peptide) category > RALF/RALFL-peptide activity > RALF-peptide co-receptor *(LLG1/2)
Identifier: 10.11.2.4.3
Parent bin: Phytohormone action > signalling peptides > CRP (cysteine-rich-peptide) category > RALF/RALFL-peptide activity
